Organism: Zophobihabitans entericus. Proteins placed by automatic annotation (unreviewed entries).

Other members. Genes: tyrA (IPMB12_02590, A0A6G9I8X4)

Pathway: L-tyrosine biosynthesis (amino-acid biosynthesis) in Zophobihabitans entericus.
